salvigenin biosynthesis

Organism: Solanum melongena
Source: EggplantCyc enzyme list, placed on PMN pathways by enzyme name (computationally predicted pathway/genome database)

Reactions in order:
1. (2S)-naringenin + dioxygen + NADPH => apigenin + NADP+ + 2 H2O (EC 1.14.13; RXN-7650)
   no enzyme is linked to this step in the database
2. S-adenosyl-L-methionine + apigenin => S-adenosyl-L-homocysteine + genkwanin (EC 2.1.1; RXN-14661)
   no enzyme is linked to this step in the database
3. genkwanin + dioxygen + NADPH + H+ => scutellarein 7-methyl ether + H2O + NADP+ (EC 1.14.13; RXN-14748)
   enzyme: genkwanin 6-hydroxylase, encoded by SME2.5_13392.1_G00002.1, SME2.5_13996.1_G00002.1, SME2.5_33340.1_G00001.1
4. S-adenosyl-L-methionine + scutellarein 7-methyl ether => cirsimaritin + S-adenosyl-L-homocysteine + H+ (EC 2.1.1; RXN-15528)
   no enzyme is linked to this step in the database
5. S-adenosyl-L-methionine + cirsimaritin => salvigenin + S-adenosyl-L-homocysteine + H+ (EC 2.1.1; RXN-15530)
   no enzyme is linked to this step in the database
6. S-adenosyl-L-methionine + scutellarein 7-methyl ether => ladanein + S-adenosyl-L-homocysteine + H+ (EC 2.1.1; RXN-15529)
   no enzyme is linked to this step in the database
   follows step 3
7. S-adenosyl-L-methionine + genkwanin => H+ + apigenin-7,4'-dimethyl ether + S-adenosyl-L-homocysteine (EC 2.1.1; RXN-14750)
   no enzyme is linked to this step in the database
   follows step 2
8. apigenin-7,4'-dimethyl ether + dioxygen + NADPH + H+ => ladanein + H2O + NADP+ (EC 1.14.13; RXN-14751)
   enzyme: apigenin-7,4'-dimethyl ether 6-hydroxylase, encoded by SME2.5_13392.1_G00002.1, SME2.5_13996.1_G00002.1, SME2.5_33340.1_G00001.1
9. S-adenosyl-L-methionine + ladanein => H+ + salvigenin + S-adenosyl-L-homocysteine (EC 2.1.1; RXN-14752)
   no enzyme is linked to this step in the database
   follows step 6, 7

Genes (3): SME2.5_13392.1_G00002.1, SME2.5_13996.1_G00002.1, SME2.5_33340.1_G00001.1

Identifier: PWY-7325
Pathway class: Flavone Biosynthesis
Linked pathways: naringenin -> flavonoid biosynthesis
Evidence in the reference record: computational

Summary (from the reference record of this pathway):
Salvigenin is a flavonoid found in sweet basil (Ocimum basilicum) and numerous other plant species [PMID 20804824, 21893325, 22923679]. Flavonoids are found throughout the plant kingdom where they play diverse and important physiological roles [PMID 21880658]. Many of these structurally diverse compounds also have an impact on human health and the enzymes involved in their production are attractive candidates for metabolic engineering [PMID 21732240]. Notably, salvigenin has neuroprotective effects, likely due to its antioxidant activity [PMID 22899171]. Flavone metabolism in basil appears to occur in complex manner. While apigenin appears to be a general precursor of this pathway multiple routes with varying orders of hydroxylation and methylation seem to be involved in the production of salvigenin [PMID 23184958]. A similar pattern is found in the downstream nevadensin biosynthesis pathway [PMID 23747095]. Both of these pathways take place in the peltate trichomes on basil leaves [PMID 23184958]. The pathway has been delineated based on the experimental approach of integrating biochemical, metabolic and transcript data which provide insights into substrate preferences for the various O-methyltransferases and metabolite fluxes within the metabolic network of salvigenin biosynthesis. The occurrence and availability of accumulating intermediates (genkwanin, apigenin-7,4'-dimethyl ether, ladanein, cirsimaritin and salvigenin) and key compounds such as apigenin and scutellarein 7-methyl ether obtained from metabolite profiles in connection with substrate affinities of 7-O (FOMT1+2), 6-O (FOMT4+6), and 4'-O-methyltransferases (FOMT3+5) directs the order of the metabolite decoration with methyl and hydroxyl groups in this pathway and indicates the most favorable biosynthetic route [PMID 22923679].
